2740516.4 (emmamglass/ProbioticsAndWomensHealth): Phenylalanine, tyrosine and tryptophan biosynthesis
Organism: Pseudomonas ceruminis
21 reactions and 47 genes.
The model file names no subsystems; reactions are grouped by the subsystem or pathway that their identifiers have in BiGG, VMH, KEGG or MetaCyc, so a group may be only a fragment of its pathway.
Identifiers like ppi:YSA_01878 are KEGG genes, often of other species, which seem to stand in for this genome's matching genes.

1. L-arogenate:2-oxoglutarate aminotransferase, EC 2.6.1.57, 2.6.1.78
   Oxaloacetate + Pretyrosine ⇌ L-Aspartate + Prephenate  (cytosol)
   Genes: ppi:YSA_01878 or ppw:PputW619_2805

2. Prephenate Dehydratase, EC 4.2.1.51, 4.2.1.91
   H+ + Prephenate → H2O + CO2 + Phenylpyruvate  (cytosol)
   Genes: lri:NCTC12151_00836 or bfm:BP422_23775 or lne:FZC33_18180 or ppt:PPS_1410 or aoz:HUE56_11680 or msm:MSMEG_3442 or bbay:A4V04_08065 or paem:U769_07415 or rhz:RHPLAN_60260 or cvc:BKX93_14295 or bot:CIT37_31085 or phn:PAEH1_09625 or aja:AJAP_02335 or pey:EE896_03270 or vbr:A6E01_16510 or kok:KONIH1_22635

3. L-Arogenate hydro-lyase (decarboxylating), EC 4.2.1.51, 4.2.1.91
   H+ + Pretyrosine → H2O + CO2 + L-Phenylalanine  (cytosol)
   Genes: lri:NCTC12151_00836 or bfm:BP422_23775 or lne:FZC33_18180 or ppt:PPS_1410 or aoz:HUE56_11680 or msm:MSMEG_3442 or bbay:A4V04_08065 or paem:U769_07415 or rhz:RHPLAN_60260 or cvc:BKX93_14295 or bot:CIT37_31085 or phn:PAEH1_09625 or aja:AJAP_02335 or pey:EE896_03270 or vbr:A6E01_16510 or kok:KONIH1_22635

4. Shikimate 5-Dehydrogenase, EC 1.1.1.25, 1.1.1.282
   Shikimate + NADP ⇌ 3-Dehydroshikimate + NADPH + H+  (cytosol)
   Genes: ppuh:B479_09845 or ppb:PPUBIRD1_0103 or puv:PUV_21100 or ptp:RCA23_c30470 or ppun:PP4_20200 or pput:L483_14540

5. 3-DEHYDROQUINATE-DEHYDRATASE-RXN, EC 4.2.1.10
   5-Dehydroquinate ⇌ H2O + 3-Dehydroshikimate  (cytosol)
   Genes: ppb:PPUBIRD1_3277 or puv:PUV_21100 or psv:PVLB_22220

6. 3-Dehydroshikimate hydro-lyase, EC 4.2.1.118
   3-Dehydroshikimate → H2O + Protocatechuate  (cytosol)
   Genes: pput:L483_24900

7. Shikimate:Pyrroloquinoline-Quinone 3-Oxidoreductase, EC 1.1.5.8, 1.1.99.25
   Pyrroloquinoline-quinone + Shikimate → PQQH2 + 3-Dehydroshikimate  (cytosol)
   Genes: ppx:T1E_2295 or pmon:X969_00245

8. Quinate:Pyrroloquinoline-Quinone 3-Oxidoreductase, EC 1.1.5.8, 1.1.99.25
   Quinate + Pyrroloquinoline-quinone → 5-Dehydroquinate + PQQH2  (cytosol)
   Genes: ppx:T1E_2295 or pmon:X969_00245

9. ATP:shikimate 3-phosphotransferase, EC 2.7.1.71
   ATP + Shikimate ⇌ 3-phosphoshikimate + ADP + H+  (cytosol)
   Genes: ppw:PputW619_0387

10. 3-Phosphoshikimate 1-Carboxyvinyltransferase, EC 2.5.1.19
   Phosphoenolpyruvate + 3-phosphoshikimate → Phosphate + 5-O--1-Carboxyvinyl-3-phosphoshikimate  (cytosol)
   Genes: zal:AZF00_06545

11. Chorismate Synthase, EC 4.2.3.5
   5-O--1-Carboxyvinyl-3-phosphoshikimate → Phosphate + Chorismate  (cytosol)
   Genes: ppw:PputW619_1438

12. Chorismate Mutase, EC 5.4.99.5
   Chorismate → Prephenate  (cytosol)
   Genes: psv:PVLB_01930 or ppt:PPS_1410

13. ANS, EC 4.1.3.27
   L-Glutamine + Chorismate → Pyruvate + L-Glutamate + H+ + Anthranilate  (cytosol)
   Genes: ppt:PPS_0413 or ppg:PputGB1_0450

14. ANPRT, EC 2.4.2.18
   Anthranilate + PRPP → N-5-phosphoribosyl-anthranilate + PPi + H+  (cytosol)
   Genes: daa:AKL17_1428 or ppt:PPS_0417

15. Pra Isomerase, EC 5.3.1.24
   N-5-phosphoribosyl-anthranilate ⇌ 1-(2-carboxyphenylamino)-1-deoxyribulose 5-phosphate  (cytosol)
   Genes: psv:PVLB_07360

16. 1-(2-Carboxyphenylamino)-1-deoxy-D-ribulose-5-phosphate, EC 4.1.1.48
   H+ + 1-(2-carboxyphenylamino)-1-deoxyribulose 5-phosphate → H2O + CO2 + Indoleglycerol phosphate  (cytosol)
   Genes: ppf:Pput_0455

17. (1S,2R)-1-C-(Indol-3-Yl)Glycerol 3-Phosphate D-Glyceraldehyde-3-Phosphate-Lyase, EC 4.1.2.8, 4.2.1.20
   Indoleglycerol phosphate ⇌ indol + Glyceraldehyde3-phosphate  (cytosol)
   Genes: pen:PSEEN0038 or ppw:PputW619_0100

18. L-Serine hydro-lyase (adding indoleglycerol-phosphate), EC 4.2.1.122, 4.2.1.20
   L-Serine + indol → H2O + L-Tryptophan  (cytosol)
   Genes: pen:PSEEN0038 or ppw:PputW619_0100

19. Chorismate Pyruvate-Lyase (Amino-Accepting; Anthranilate-Forming), EC 4.1.3.27
   NH3 + Chorismate → H2O + Pyruvate + H+ + Anthranilate  (cytosol)
   Genes: ppt:PPS_0413 or ppg:PputGB1_0450

20. Dahpsyn-Rxn.N, EC 2.5.1.54, 4.1.2.15
   H2O + Phosphoenolpyruvate + D-Erythrose4-phosphate → Phosphate + DAHP  (cytosol)
   Genes: ppf:Pput_3446 or ppw:PputW619_2711 or psv:PVLB_06945 or kim:G3T16_16335 or xbc:ELE36_14915

21. 3-Dehydroquinate-Synthase-Rxn.D, EC 4.2.3.4
   DAHP → Phosphate + 5-Dehydroquinate  (cytosol)
   Genes: ppt:PPS_4923